Lysine degradation in Pseudomonas brassicacearum (strain NFM421)
Subsystem of Path2Models BMID000000140817, a genome-scale metabolic model of Pseudomonas brassicacearum (strain NFM421). It holds 11 reactions and 26 genes.
The model assigns no subsystems; reactions are grouped by the KEGG pathway of their KEGG reaction, so a group may be only a fragment of its pathway. Arrows are two-way because the pipeline did not curate directions.

reaction | equation | compartment | EC | gene rule | PMID
(S)-3-Hydroxybutanoyl-CoA hydro-lyase | H2O + crotonoyl-CoA(4-) <-> (S)-3-hydroxybutanoyl-CoA(4-) | intracellular | 4.2.1.-, 4.2.1.116, 4.2.1.17, 4.2.1.55 | PSEBR_a1747 or PSEBR_a2804 or PSEBR_a2935 or PSEBR_a4001 or PSEBR_a4005 | -
(S)-3-Hydroxybutanoyl-CoA:NAD+ oxidoreductase | H(+) + NADH(2-) + acetoacetyl-CoA(4-) <-> (S)-3-hydroxybutanoyl-CoA(4-) + NAD(+) | intracellular | 1.1.1.157, 1.1.1.211, 1.1.1.35 | PSEBR_a1747 or PSEBR_a2062 or PSEBR_a4005 or PSEBR_a2269 or PSEBR_a5237 | -
glutarate-semialdehyde:NAD+ oxidoreductase | 2 H(+) + NADH(2-) + glutarate(2-) <-> 5-oxopentanoate + H2O + NAD(+) | intracellular | 1.2.1.20 | PSEBR_a174 | -
4-Trimethylammoniobutanal:NAD+ 1-oxidoreductase | H2O + NAD(+) + 4-trimethylammoniobutanal <-> 2 H(+) + NADH(2-) + 4-(trimethylammonio)butanoate | intracellular | 1.2.1.3, 1.2.1.47 | PSEBR_a3647 or PSEBR_a568 or PSEBR_a818 | -
4-Trimethylammoniobutanoate,2-oxoglutarate:oxygen oxidoreductase (3-hydroxylating) | CO(2) + succinate(2-) + carnitine <-> 2-oxoglutarate + dioxygen + 4-(trimethylammonio)butanoate | intracellular | 1.14.11.1 | PSEBR_a5239 | -
5-Aminopentanoate:2-oxoglutarate aminotransferase | 5-oxopentanoate + L-glutamate <-> 2-oxoglutarate + 5-aminopentanoate | intracellular | 2.6.1.48 | PSEBR_a175 | -
Butanoyl-CoA:(acceptor) 2,3-oxidoreductase | H(+) + NADH(2-) + crotonoyl-CoA(4-) <-> butanoyl-CoA + NAD(+) | intracellular | 1.3.1.44, 1.3.8.1, 1.3.99.2 | PSEBR_a472 or PSEBR_a4077 | -
Acetyl-CoA:acetyl-CoA C-acetyltransferase | CoA + acetoacetyl-CoA(4-) <-> 2 acetyl-CoA(4-) | intracellular | 2.3.1.16, 2.3.1.9 | PSEBR_a1530 or PSEBR_a1904 or PSEBR_a2061 or PSEBR_a2321 or PSEBR_a2937 or PSEBR_a4006 or PSEBR_a652 | -
2-Oxoadipate:lipoamde 2-oxidoreductase(decarboxylating and acceptor-succinylating) | 2 H(+) + 2-oxoadipate(2-) + Enzyme N6-(lipoyl)lysine <-> CO(2) + [Dihydrolipoyllysine-residue succinyltransferase] S-glutaryldihydrolipoyllysine | intracellular | 1.2.4.2 | PSEBR_a4140 | -
Glutaryl-CoA:dihydrolipoamide S-succinyltransferase | dihydrolipoylprotein + glutaryl-CoA(5-) <-> CoA + [Dihydrolipoyllysine-residue succinyltransferase] S-glutaryldihydrolipoyllysine | intracellular | 2.3.1.61 | PSEBR_a4139 | -
Glutaryl-CoA:(acceptor) 2,3-oxidoreductase (decarboxylating) | CO(2) + crotonoyl-CoA(4-) + a reduced electron-transfer flavoprotein <-> Electron-transferring flavoprotein + glutaryl-CoA(5-) | intracellular | 1.3.8.6, 1.3.99.7 | PSEBR_a156 | -

Genes: PSEBR_a1747, PSEBR_a2062, PSEBR_a4005, PSEBR_a2269, PSEBR_a5237, PSEBR_a2804, PSEBR_a2935, PSEBR_a4001, PSEBR_a1530, PSEBR_a1904, PSEBR_a2061, PSEBR_a2321, PSEBR_a2937, PSEBR_a4006, PSEBR_a652, PSEBR_a5239, PSEBR_a4140, PSEBR_a156, PSEBR_a174, PSEBR_a175, PSEBR_a3647, PSEBR_a568, PSEBR_a818, PSEBR_a4139, PSEBR_a472, PSEBR_a4077